Organism: Homo sapiens

Predicted complexes listed under this subunit:
- [this subunit], ARL4C, FBXO33 [hu.MAP3]
- [this subunit], RAP1GAP, RAP1GAP2 [hu.MAP3]
- [this subunit], GADD45A, ARL4C, FBXO33, DCUN1D4 [hu.MAP2]
- [this subunit], RAD51B, XRCC2, RAD51D, GADD45A, ARL4C, FBXO33 [hu.MAP2]
- [this subunit], RAD51B, XRCC2, RAD51D, GADD45A, ARL4C, FBXO33, DCUN1D4 [hu.MAP2]

Subunit: RGS12